Organism: Helianthus annuus
Source: MapMan bin assignment (PLAZA 5.0)

Genes assigned to this bin (3):
- HanXRQChr11g0353961
- HanXRQChr13g0389921
- HanXRQChr09g0251531

MapMan bin: Photosynthesis > photorespiration > glycine decarboxylase complex > dihydrolipoyl dehydrogenase component L-protein
Identifier: 1.3.4.3
Parent bin: Photosynthesis > photorespiration > glycine decarboxylase complex
